Regulation of TP53 Expression and Degradation

Organism: Drosophila melanogaster
Source: Reactome R-DME-6806003; GO: regulation of signal transduction by p53 class mediator (GO:1901796)

Inferred computationally, by protein orthology, from the curated human pathway; names of forms and residue numbers follow that pathway's proteins.

Parent pathway: Regulation of TP53 Activity
Contains the pathways:
- Regulation of TP53 Expression
- Regulation of TP53 Degradation

References, PMID: 19250907, 8319905, 21986495, 9529249, 15563468, 17499002, 12654245, 19293287, 11923872, 7878469, 11883935, 17121812, 15103385, 23303139, 21814038, 16213212

Members (sub-pathways included) (7): CG17019, RpL40, RpS27A, Ubi-p5E, Ubi-p63E, Usp7, p53